GMP biosynthesis in Gloeobacter kilaueensis JS1

Class: Purine metabolism. Proteins placed by automatic annotation (unreviewed entries).

Sub-pathway: GMP from XMP (L-Gln route)
Step 1 of 1: GMP synthase (glutamine-hydrolyzing) (EC 6.3.5.2). Genes: guaA (GKIL_3211, U5QKF4)
  XMP + L-glutamine + ATP + H2O = GMP + L-glutamate + AMP + diphosphate + 2 H(+) [RHEA:11680]
